Heme O biosynthesis in Poriferisphaera corsica

Class: Porphyrin-containing compound metabolism. Proteins placed by automatic annotation (unreviewed entries).

Sub-pathway: heme O from protoheme
Step 1 of 1: heme o synthase (EC 2.5.1.141). Genes: ctaB2 (KS4_17070, A0A517YTV0)
  heme b + (2E,6E)-farnesyl diphosphate + H2O = Fe(II)-heme o + diphosphate [RHEA:28070]
